Carnitine biosynthesis in Acanthochromis polyacanthus

Class: Amine and polyamine biosynthesis. Proteins placed by automatic annotation (unreviewed entries).

Member: trimethyllysine dioxygenase (EC 1.14.11.8). Genes: ENSAPOG00000023048.1 (A0A3Q1FV74)
  N(6),N(6),N(6)-trimethyl-L-lysine + 2-oxoglutarate + O2 = (3S)-3-hydroxy-N(6),N(6),N(6)-trimethyl-L-lysine + succinate + CO2 [RHEA:14181]
Member: gamma-butyrobetaine dioxygenase (EC 1.14.11.1). Genes: ENSAPOG00000006636.1 (A0A3Q1FD09)
  4-(trimethylamino)butanoate + 2-oxoglutarate + O2 = carnitine + succinate + CO2 [RHEA:24028]
